Pathway: Biosynthesis of unsaturated fatty acids - Anguilla rostrata (American eel)
KEGG pathway arot01040
Organism: Anguilla rostrata (American eel) (Eukaryotes > Animals > Fishes > other Teleostei)
Derived from the reference map by orthology, which does not show that the pathway is active here.
Class: Metabolism > Lipid metabolism

## beta-Oxidation, peroxisome, VLCFA (module M00861, complete in this genome)
Step 1: (6Z,9Z,12Z,15Z,18Z,21Z)-Tetracosahexaenoyl-CoA => (2E,6Z,9Z,12Z,15Z,18Z,21Z)-Tetracosaheptaenoyl-CoA. (6Z,9Z,12Z,15Z,18Z,21Z)-Tetracosahexaenoyl-CoA + Oxygen <=> (2E,6Z,9Z,12Z,15Z,18Z,21Z)-Tetracosaheptaenoyl-CoA + Hydrogen peroxide (R07934, EC 1.3.3.6). Catalysed by acyl-CoA oxidase: acox1 (135249052), acox3 (135259959).
Step 2: (2E,6Z,9Z,12Z,15Z,18Z,21Z)-Tetracosaheptaenoyl-CoA => (3R,6Z,9Z,12Z,15Z,18Z,21Z)-3-Hydroxytetracosahexaenoyl-CoA. (3R,6Z,9Z,12Z,15Z,18Z,21Z)-3-Hydroxytetracosahexaenoyl-CoA <=> (2E,6Z,9Z,12Z,15Z,18Z,21Z)-Tetracosaheptaenoyl-CoA + H2O (R07935, EC 4.2.1.119). Catalysed by (3R)-3-hydroxyacyl-CoA dehydrogenase / 3a,7a,12a-trihydroxy-5b-cholest-24-enoyl-CoA hydratase / enoyl-CoA hydratase 2: hsd17b4 (135233564).
Step 3: (3R,6Z,9Z,12Z,15Z,18Z,21Z)-3-Hydroxytetracosahexaenoyl-CoA => (6Z,9Z,12Z,15Z,18Z,21Z)-3-Oxotetracosahexaenoyl-CoA. (3R,6Z,9Z,12Z,15Z,18Z,21Z)-3-Hydroxytetracosahexaenoyl-CoA + NAD+ <=> (6Z,9Z,12Z,15Z,18Z,21Z)-3-Oxotetracosahexaenoyl-CoA + NADH + H+ (R07936, EC 1.1.1.-). Catalysed by (3R)-3-hydroxyacyl-CoA dehydrogenase / 3a,7a,12a-trihydroxy-5b-cholest-24-enoyl-CoA hydratase / enoyl-CoA hydratase 2: hsd17b4.
Step 4: (6Z,9Z,12Z,15Z,18Z,21Z)-3-Oxotetracosahexaenoyl-CoA => (4Z,7Z,10Z,13Z,16Z,19Z)-Docosahexaenoyl-CoA. (4Z,7Z,10Z,13Z,16Z,19Z)-Docosahexaenoyl-CoA + Acetyl-CoA <=> CoA + (6Z,9Z,12Z,15Z,18Z,21Z)-3-Oxotetracosahexaenoyl-CoA (R07937, EC 2.3.1.16, 2.3.1.176). Catalysed by acetyl-CoA acyltransferase 1: acaa1 (135252683); sterol carrier protein 2: scp2a (135256544).
Step 5: New starting compound: (6Z,9Z,12Z,15Z,18Z)-Tetracosapentaenoyl-CoA => (2E,6Z,9Z,12Z,15Z,18Z)-Tetracosahexaenoyl-CoA. (6Z,9Z,12Z,15Z,18Z)-Tetracosapentaenoyl-CoA + Oxygen <=> (2E,6Z,9Z,12Z,15Z,18Z)-Tetracosahexaenoyl-CoA + Hydrogen peroxide (R07950, EC 1.3.3.6). Catalysed by acyl-CoA oxidase: acox1, acox3.
Step 6: (2E,6Z,9Z,12Z,15Z,18Z)-Tetracosahexaenoyl-CoA => (3R,6Z,9Z,12Z,15Z,18Z)-3-Hydroxytetracosapentaenoyl-CoA. (3R,6Z,9Z,12Z,15Z,18Z)-3-Hydroxytetracosapentaenoyl-CoA <=> (2E,6Z,9Z,12Z,15Z,18Z)-Tetracosahexaenoyl-CoA + H2O (R07951, EC 4.2.1.119). Catalysed by (3R)-3-hydroxyacyl-CoA dehydrogenase / 3a,7a,12a-trihydroxy-5b-cholest-24-enoyl-CoA hydratase / enoyl-CoA hydratase 2: hsd17b4.
Step 7: (3R,6Z,9Z,12Z,15Z,18Z)-3-Hydroxytetracosapentaenoyl-CoA => (6Z,9Z,12Z,15Z,18Z)-3-Oxotetracosapentaenoyl-CoA. (3R,6Z,9Z,12Z,15Z,18Z)-3-Hydroxytetracosapentaenoyl-CoA + NAD+ <=> (6Z,9Z,12Z,15Z,18Z)-3-Oxotetracosapentaenoyl-CoA + NADH + H+ (R07952, EC 1.1.1.-). Catalysed by (3R)-3-hydroxyacyl-CoA dehydrogenase / 3a,7a,12a-trihydroxy-5b-cholest-24-enoyl-CoA hydratase / enoyl-CoA hydratase 2: hsd17b4.
Step 8: (6Z,9Z,12Z,15Z,18Z)-3-Oxotetracosapentaenoyl-CoA => (4Z,7Z,10Z,13Z,16Z)-Docosapentaenoyl-CoA. (4Z,7Z,10Z,13Z,16Z)-Docosapentaenoyl-CoA + Acetyl-CoA <=> CoA + (6Z,9Z,12Z,15Z,18Z)-3-Oxotetracosapentaenoyl-CoA (R07953, EC 2.3.1.16, 2.3.1.176). Catalysed by acetyl-CoA acyltransferase 1: acaa1; sterol carrier protein 2: scp2a.

## Further reactions
(4Z,7Z,10Z,13Z,16Z,19Z)-Docosahexaenoyl-CoA => (4Z,7Z,10Z,13Z,16Z,19Z)-Docosahexaenoic acid. (4Z,7Z,10Z,13Z,16Z,19Z)-Docosahexaenoyl-CoA + H2O <=> CoA + (4Z,7Z,10Z,13Z,16Z,19Z)-Docosahexaenoic acid (R08180, EC 3.1.2.2). Catalysed by acyl-coenzyme A thioesterase 1/2/4: 135246141, acot20 (135257174).
Palmitoyl-CoA => Hexadecanoic acid. Palmitoyl-CoA + H2O <=> CoA + Hexadecanoic acid (R01274, EC 3.1.2.2). Catalysed by acyl-coenzyme A thioesterase 1/2/4: 135246141, acot20; acyl-coenzyme A thioesterase 7: acot7 (135233890).
3-Oxostearoyl-CoA + NADPH + H+ => NADP+ + 3-Hydroxyoctadecanoyl-CoA. 3-Oxostearoyl-CoA + NADPH + H+ <=> 3-Hydroxyoctadecanoyl-CoA + NADP+ (R07759, EC 1.1.1.330). Catalysed by 17beta-estradiol 17-dehydrogenase / very-long-chain 3-oxoacyl-CoA reductase: hsd17b12a (135242691), hsd20b2 (135263356).
3-Hydroxyoctadecanoyl-CoA => (2E)-Octadecenoyl-CoA. 3-Hydroxyoctadecanoyl-CoA <=> (2E)-Octadecenoyl-CoA + H2O (R07760, EC 4.2.1.134). Catalysed by very-long-chain (3R)-3-hydroxyacyl-CoA dehydratase: 135240463, hacd3 (135242574), hacd2 (135251837), hacd1 (135253513), hacd4 (135259484).
NADPH + H+ + (2E)-Octadecenoyl-CoA => Stearoyl-CoA. (2E)-Octadecenoyl-CoA + NADPH + H+ <=> Stearoyl-CoA + NADP+ (R07761, EC 1.3.1.93). Catalysed by very-long-chain enoyl-CoA reductase: tecrb (135248660), tecrl2a (135253223).
Oleoyl-CoA => (9Z)-Octadecenoic acid. Oleoyl-CoA + H2O <=> CoA + (9Z)-Octadecenoic acid (R08176, EC 3.1.2.2). Catalysed by acyl-coenzyme A thioesterase 1/2/4: 135246141, acot20; acyl-coenzyme A thioesterase 7: acot7.
Linoleoyl-CoA => gamma-Linolenoyl-CoA. Linoleoyl-CoA + 2 Ferrocytochrome b5 + Oxygen + 2 H+ <=> gamma-Linolenoyl-CoA + 2 Ferricytochrome b5 + 2 H2O (R03814, EC 1.14.19.3). Catalysed by acyl-CoA 6-desaturase (Delta-6 desaturase): fads2 (135242615).
gamma-Linolenoyl-CoA => (6Z,9Z,12Z)-Octadecatrienoic acid. gamma-Linolenoyl-CoA + H2O <=> CoA + (6Z,9Z,12Z)-Octadecatrienoic acid (R08181, EC 3.1.2.2). Catalysed by acyl-coenzyme A thioesterase 1/2/4: 135246141, acot20; acyl-coenzyme A thioesterase 7: acot7.
Linoleoyl-CoA => Linoleate. Linoleoyl-CoA + H2O <=> CoA + Linoleate (R08177, EC 3.1.2.2). Catalysed by acyl-coenzyme A thioesterase 1/2/4: 135246141, acot20; acyl-coenzyme A thioesterase 7: acot7.
(9Z,12Z,15Z)-Octadecatrienoyl-CoA => (6Z,9Z,12Z,15Z)-Octadecatetraenoyl-CoA. (9Z,12Z,15Z)-Octadecatrienoyl-CoA + 2 Ferrocytochrome b5 + Oxygen + 2 H+ <=> (6Z,9Z,12Z,15Z)-Octadecatetraenoyl-CoA + 2 Ferricytochrome b5 + 2 H2O (R07933, EC 1.14.19.3). Catalysed by acyl-CoA 6-desaturase (Delta-6 desaturase): fads2.
(9Z,12Z,15Z)-Octadecatrienoyl-CoA => (9Z,12Z,15Z)-Octadecatrienoic acid. (9Z,12Z,15Z)-Octadecatrienoyl-CoA + H2O <=> CoA + (9Z,12Z,15Z)-Octadecatrienoic acid (R08178, EC 3.1.2.2). Catalysed by acyl-coenzyme A thioesterase 1/2/4: 135246141, acot20; acyl-coenzyme A thioesterase 7: acot7.
Oleoyl-CoA => (6Z,9Z)-Octadecadienoyl-CoA. Oleoyl-CoA + 2 Ferrocytochrome b5 + Oxygen + 2 H+ <=> (6Z,9Z)-Octadecadienoyl-CoA + 2 Ferricytochrome b5 + 2 H2O (R12167, EC 1.14.19.3). Catalysed by acyl-CoA 6-desaturase (Delta-6 desaturase): fads2.
Stearoyl-CoA => Octadecanoic acid. Stearoyl-CoA + H2O <=> CoA + Octadecanoic acid (R08174, EC 3.1.2.2). Catalysed by acyl-coenzyme A thioesterase 1/2/4: 135246141, acot20; acyl-coenzyme A thioesterase 7: acot7.
Eicosanoyl-CoA => Icosanoic acid. Eicosanoyl-CoA + H2O <=> CoA + Icosanoic acid (R08175, EC 3.1.2.2). Catalysed by acyl-coenzyme A thioesterase 1/2/4: 135246141, acot20.
(9Z,12Z,15Z,18Z,21Z)-Tetracosapentaenoyl-CoA => (6Z,9Z,12Z,15Z,18Z,21Z)-Tetracosahexaenoyl-CoA. (9Z,12Z,15Z,18Z,21Z)-Tetracosapentaenoyl-CoA + 2 Ferrocytochrome b5 + Oxygen + 2 H+ <=> (6Z,9Z,12Z,15Z,18Z,21Z)-Tetracosahexaenoyl-CoA + 2 Ferricytochrome b5 + 2 H2O (R11110, EC 1.14.19.3). Catalysed by acyl-CoA 6-desaturase (Delta-6 desaturase): fads2.
(9Z,12Z,15Z,18Z)-Tetracosatetraenoyl-CoA => (6Z,9Z,12Z,15Z,18Z)-Tetracosapentaenoyl-CoA. (9Z,12Z,15Z,18Z)-Tetracosatetraenoyl-CoA + 2 Ferrocytochrome b5 + Oxygen + 2 H+ <=> (6Z,9Z,12Z,15Z,18Z)-Tetracosapentaenoyl-CoA + 2 Ferricytochrome b5 + 2 H2O (R11111, EC 1.14.19.3). Catalysed by acyl-CoA 6-desaturase (Delta-6 desaturase): fads2.
Icosenoyl-CoA => (8Z,11Z)-Icosadienoyl-CoA. Icosenoyl-CoA + 2 Ferrocytochrome b5 + Oxygen + 2 H+ <=> (8Z,11Z)-Icosadienoyl-CoA + 2 Ferricytochrome b5 + 2 H2O (R12168, EC 1.14.19.3). Catalysed by acyl-CoA 6-desaturase (Delta-6 desaturase): fads2.
(8Z,11Z)-Icosadienoyl-CoA => (5Z,8Z,11Z)-Icosatrienoyl-CoA. (8Z,11Z)-Icosadienoyl-CoA + 2 Ferrocytochrome b5 + Oxygen + 2 H+ <=> (5Z,8Z,11Z)-Icosatrienoyl-CoA + 2 Ferricytochrome b5 + 2 H2O (R12169, EC 1.14.19.44). Catalysed by acyl-CoA (8-3)-desaturase (Delta-5 desaturase): 135241621.
(11Z,14Z,17Z)-Icosatrienoyl-CoA => (8Z,11Z,14Z,17Z)-Icosatetraenoyl-CoA. (11Z,14Z,17Z)-Icosatrienoyl-CoA + 2 Ferrocytochrome b5 + Oxygen + 2 H+ <=> (8Z,11Z,14Z,17Z)-Icosatetraenoyl-CoA + 2 Ferricytochrome b5 + 2 H2O (R12170, EC 1.14.19.3). Catalysed by acyl-CoA 6-desaturase (Delta-6 desaturase): fads2.
(8Z,11Z,14Z,17Z)-Icosatetraenoyl-CoA => (5Z,8Z,11Z,14Z,17Z)-Icosapentaenoyl-CoA. (8Z,11Z,14Z,17Z)-Icosatetraenoyl-CoA + 2 Ferrocytochrome b5 + Oxygen + 2 H+ <=> (5Z,8Z,11Z,14Z,17Z)-Icosapentaenoyl-CoA + 2 Ferricytochrome b5 + 2 H2O (R11060, EC 1.14.19.44). Catalysed by acyl-CoA (8-3)-desaturase (Delta-5 desaturase): 135241621.
(5Z,8Z,11Z,14Z,17Z)-Icosapentaenoyl-CoA => (5Z,8Z,11Z,14Z,17Z)-Icosapentaenoic acid. (5Z,8Z,11Z,14Z,17Z)-Icosapentaenoyl-CoA + H2O <=> CoA + (5Z,8Z,11Z,14Z,17Z)-Icosapentaenoic acid (R08179, EC 3.1.2.2). Catalysed by acyl-coenzyme A thioesterase 1/2/4: 135246141, acot20.
(11Z,14Z)-Icosadienoyl-CoA => 8,11,14-Eicosatrienoyl-CoA. (11Z,14Z)-Icosadienoyl-CoA + 2 Ferrocytochrome b5 + Oxygen + 2 H+ <=> 8,11,14-Eicosatrienoyl-CoA + 2 Ferricytochrome b5 + 2 H2O (R12171, EC 1.14.19.3). Catalysed by acyl-CoA 6-desaturase (Delta-6 desaturase): fads2.
8,11,14-Eicosatrienoyl-CoA => Dihomo-gamma-linolenate. 8,11,14-Eicosatrienoyl-CoA + H2O <=> CoA + Dihomo-gamma-linolenate (R08182, EC 3.1.2.2). Catalysed by acyl-coenzyme A thioesterase 1/2/4: 135246141, acot20.
8,11,14-Eicosatrienoyl-CoA => Arachidonyl-CoA. 8,11,14-Eicosatrienoyl-CoA + 2 Ferrocytochrome b5 + Oxygen + 2 H+ <=> Arachidonyl-CoA + 2 Ferricytochrome b5 + 2 H2O (R11059, EC 1.14.19.44). Catalysed by acyl-CoA (8-3)-desaturase (Delta-5 desaturase): 135241621.
Arachidonyl-CoA => Arachidonate. Arachidonyl-CoA + H2O <=> CoA + Arachidonate (R08183, EC 3.1.2.2). Catalysed by acyl-coenzyme A thioesterase 1/2/4: 135246141, acot20.
Palmitoyl-CoA => Sapienoyl-CoA. Palmitoyl-CoA + 2 Ferrocytochrome b5 + Oxygen + 2 H+ <=> Sapienoyl-CoA + 2 Ferricytochrome b5 + 2 H2O (R12172, EC 1.14.19.3). Catalysed by acyl-CoA 6-desaturase (Delta-6 desaturase): fads2.

## Other genes on the map
135237209: bile acid-CoA:amino acid N-acyltransferase [K00659; EC 2.3.1.65, 3.1.2.27, 3.1.2.2]
elovl2 (135252742): elongation of very long chain fatty acids protein 2 [K10205; EC 2.3.1.199]
elovl5 (135244613): elongation of very long chain fatty acids protein 5 [K10244; EC 2.3.1.199]
elovl1b (135252515): elongation of very long chain fatty acids protein 1 [K10247; EC 2.3.1.199]
elovl1a (135256401): elongation of very long chain fatty acids protein 1 [K10247; EC 2.3.1.199]
135256884: elongation of very long chain fatty acids protein 4 [K10249; EC 2.3.1.199]
elovl8a (135258307): elongation of very long chain fatty acids protein 4 [K10249; EC 2.3.1.199]
elovl4a (135258875): elongation of very long chain fatty acids protein 4 [K10249; EC 2.3.1.199]
elovl7a (135233447): elongation of very long chain fatty acids protein 7 [K10250; EC 2.3.1.199]
135239429: elongation of very long chain fatty acids protein 7 [K10250; EC 2.3.1.199]

## Modules complete in this genome
Fatty acid elongation in endoplasmic reticulum (M00415)
beta-Oxidation, peroxisome, VLCFA (M00861)
